Protein homeostasis > protein quality control > plastidial Hsp70 chaperone system
Spirodela polyrhiza, MapMan bin assignment (MapMan store resource 545)

Identifier: 19.1.4
Parent bin: Protein homeostasis > protein quality control
Child terms with annotated genes: Protein homeostasis > protein quality control > plastidial Hsp70 chaperone system > chaperone (cpHsc70) (2); Protein homeostasis > protein quality control > plastidial Hsp70 chaperone system > co-chaperone (Hsp40) (3); Protein homeostasis > protein quality control > plastidial Hsp70 chaperone system > nucleotide exchange factor (CGE) (3)

Protein homeostasis > protein quality control > plastidial Hsp70 chaperone system > chaperone (cpHsc70) (2):
spipo0g0115100, spipo30g0007200

Protein homeostasis > protein quality control > plastidial Hsp70 chaperone system > co-chaperone (Hsp40) (3):
- spipo3g0065800
- spipo2g0021500
- spipo5g0032800

Protein homeostasis > protein quality control > plastidial Hsp70 chaperone system > nucleotide exchange factor (CGE) (3):
spipo22g0021000, spipo29g0008300, spipo9g0041400
